Glycerol fermentation in Hapsidospora chrysogenum ATCC 11550

Class: Polyol metabolism. Proteins placed by automatic annotation (unreviewed entries).

Sub-pathway: glycerone phosphate from glycerol (oxidative route)
Step 2 of 2: glycerone kinase (EC 2.7.1.29); triokinase (EC 2.7.1.28). Genes: ACRE_060810 (A0A086T1D3), ACRE_015150 (A0A086TE47)
  dihydroxyacetone + ATP = dihydroxyacetone phosphate + ADP + H(+) [RHEA:15773]
  D-glyceraldehyde + ATP = D-glyceraldehyde 3-phosphate + ADP + H(+) [RHEA:13941]
